Pathway: Bacterial secretion system - Metamycoplasma arthritidis
KEGG pathway mat03070
Organism: Metamycoplasma arthritidis (Prokaryotes > Bacteria > Mycoplasmatota > Metamycoplasma)
The steps and any description are KEGG's general ones. This genome's genes are matched to them by orthology.
Class: Environmental Information Processing > Membrane transport

Gram-negative bacteria secrete a wide range of proteins whose functions include biogenesis of organelles, such as pilli and flagella, nutrient acquisition, virulence, and efflux of drugs and other toxins. Six distinct secretion systems have been shown to mediate protein export through the inner and outer membranes of Gram-negative bacteria. These pathways are highly conserved throughout the Gram-negative bacterial species. In Gram-positive bacteria, secreted proteins are commonly translocated across the single membrane by the Sec pathway or the two-arginine (Tat) pathway.

Genes
* secD (MARTH_orf390): protein-export membrane protein SecD [K12257]
* MARTH_orf394: conserved hypothetical membrane protein [K03075]
* secY (MARTH_orf420): preprotein translocase SecY [K03076]
* yidC (MARTH_orf881): preprotein translocase subunit YidC [K03217]
* secA (MARTH_orf154): preprotein translocase subunit SecA [K03070; EC 7.4.2.8]
* ftsY (MARTH_orf059): cell division protein [K03110]
* ffh (MARTH_orf350): signal recognition particle [K03106; EC 3.6.5.4]
